Methane degradation in Metschnikowia pulcherrima

Class: Energy metabolism. Proteins placed by automatic annotation (unreviewed entries).

Member: alcohol oxidase (EC 1.1.3.13). Genes: HF325_004776 (A0A8H7LDF7)
  a primary alcohol + O2 = an aldehyde + H2O2 [RHEA:19829]
